Hydrogen sulfide biosynthesis in Mesorhizobium helmanticense

Class: Sulfur metabolism. Proteins placed by automatic annotation (unreviewed entries).

Sub-pathway: sulfite from sulfate
Step 1 of 3: sulfate adenylyltransferase (EC 2.7.7.4). Genes: cysD (C9427_15280, A0A2T4IV37)
  sulfate + ATP + H(+) = adenosine 5'-phosphosulfate + diphosphate [RHEA:18133]
Step 1 of 3: sulfate adenylyltransferase (EC 2.7.7.4); adenylyl-sulfate kinase (EC 2.7.1.25). Genes: cysN (C9427_15275, A0A2T4IUZ5)
  sulfate + ATP + H(+) = adenosine 5'-phosphosulfate + diphosphate [RHEA:18133]
  adenosine 5'-phosphosulfate + ATP = 3'-phosphoadenylyl sulfate + ADP + H(+) [RHEA:24152]
